Tetrahydrofolate interconversion in Streptococcus constellatus subsp. pharyngis SK1060 = CCUG 46377

Class: One-carbon metabolism. Proteins placed by automatic annotation (unreviewed entries).

Member: glycine hydroxymethyltransferase (EC 2.1.2.1). Genes: glyA (ANG5_1071, F9P636)
  (6R)-5,10-methylene-5,6,7,8-tetrahydrofolate + glycine + H2O = (6S)-5,6,7,8-tetrahydrofolate + L-serine [RHEA:15481]
Member: formate--tetrahydrofolate ligase (EC 6.3.4.3). Genes: fhs (ANG5_0085, F9P5L5)
  (6S)-5,6,7,8-tetrahydrofolate + formate + ATP = (6R)-10-formyltetrahydrofolate + ADP + phosphate [RHEA:20221]
Member: methenyltetrahydrofolate cyclohydrolase (EC 3.5.4.9); methylenetetrahydrofolate dehydrogenase (NADP(+)) (EC 1.5.1.5). Genes: folD (ANG5_1865, F9P722)
  (6R)-5,10-methenyltetrahydrofolate + H2O = (6R)-10-formyltetrahydrofolate + H(+) [RHEA:23700]
  (6R)-5,10-methylene-5,6,7,8-tetrahydrofolate + NADP(+) = (6R)-5,10-methenyltetrahydrofolate + NADPH [RHEA:22812]
